RNA biosynthesis > RNA polymerase II-dependent transcription > transcription co-activation > MEDIATOR complex > middle module > component MED4
Ananas comosus, MapMan bin assignment (PLAZA 5.0)

Identifier: 15.3.4.4.2.1
Parent bin: RNA biosynthesis > RNA polymerase II-dependent transcription > transcription co-activation > MEDIATOR complex > middle module

Genes assigned to this bin (1):
- LOC109703676 (mediator of RNA polymerase II transcription subunit 4)
